Beta-carotene biosynthesis in Zymoseptoria tritici ST99CH_3D7

Class: Carotenoid biosynthesis. Proteins placed by automatic annotation (unreviewed entries).

Member: lycopene beta-cyclase (EC 5.5.1.19); 15-cis-phytoene synthase (EC 2.5.1.32). Genes: ZT3D7_G11517 (A0A1X7S9K7)
  all-trans-lycopene = gamma-carotene [RHEA:32219]
  gamma-carotene = all-trans-beta-carotene [RHEA:32239]
  2 (2E,6E,10E)-geranylgeranyl diphosphate = 15-cis-phytoene + 2 diphosphate [RHEA:34475]
